One subsystem of 53378.3 (emmamglass/ProbioticsAndWomensHealth), a genome-scale metabolic model of Mycobacterium paraffinicum: 13 reactions and 23 genes.
The model file names no subsystems; reactions are grouped by the subsystem or pathway that their identifiers have in BiGG, VMH, KEGG or MetaCyc, so a group may be only a fragment of its pathway.
Identifiers like caba:SBC2_75270 are KEGG genes, often of other species, which seem to stand in for this genome's matching genes.

- Q + Succinate ⇌ QH2 + Fumarate in the cytosol. Complex_II (EC 1.3.5.1), encoded by caba:SBC2_75270 or mmal:CKJ54_19900 or mit:OCO_41660 or mpa:MAP_3697c or ecas:ECBG_03052 or mshg:MSG_01111 or mav:MAV_4909 or myo:OEM_41920.
- L-Malate ⇌ H2O + Fumarate in the cytosol. Fumarate Hydratase (EC 4.2.1.2), encoded by mpa:MAP_2693.
- ATP + CoA + Succinate ⇌ ADP + Phosphate + Succinyl-CoA in the cytosol. Succinate Thiokinase (EC 6.2.1.5), encoded by mmal:CKJ54_04690 or mmal:CKJ54_04685.
- Succinyl-CoA + Dihydrolipoamide-E ⇌ S-Succinyldihydrolipoamide-E + CoA in the cytosol. 2-oxoacid dehydrogenase family protein (EC 2.3.1.61), encoded by mrs:Murru_1802 or mmal:CKJ54_09975 or eda:GWR55_14050.
- 3-Carboxy-1-hydroxypropyl-ThPP + Enzyme N6-(lipoyl)lysine ⇌ TPP + S-Succinyldihydrolipoamide-E in the cytosol. 2-oxoglutarate dehydrogenase E1 component, putative / oxoglutarate decarboxylase, putative / alpha-ketoglutaric dehydrogenase, putative (EC 1.2.4.2), encoded by bsd:BLASA_3982.
- 2-Oxoglutarate + TPP + H+ → 3-Carboxy-1-hydroxypropyl-ThPP + CO2 in the cytosol. 2-Oxoglutarate Dehydrogenase E1 Component, Putative / Oxoglutarate Decarboxylase, Putative / Alpha-Ketoglutaric Dehydrogenase, Putative (EC 1.2.4.2), encoded by bsd:BLASA_3982.
- ATP + Pyruvate + H2CO3 → ADP + Phosphate + Oxaloacetate + H+ in the cytosol. Pyruvic Carboxylase (EC 6.4.1.1), encoded by mia:OCU_03030.
- H2O + Acetyl-CoA + Oxaloacetate → Citrate + CoA + H+ in the cytosol. Citrate Synthase (EC 2.3.3.1, 2.3.3.16, 2.3.3.3), encoded by mao:MAP4_3033 or mfj:MFLOJ_44630 or mit:OCO_02980.
- Citrate ⇌ H2O + cis-Aconitate in the cytosol. Aconitate Hydratase (EC 4.2.1.3, 4.2.1.4), encoded by mfj:MFLOJ_11140.
- cis-Aconitate + H2O ⇌ Isocitrate in the cytosol. Aconitate Hydratase, Cytoplasmic, Putative / Citrate Hydro-Lyase/Aconitase, Putative (EC 4.2.1.3), encoded by mfj:MFLOJ_11140.
- Isocitrate + NADP ⇌ NADPH + H+ + Oxalosuccinate in the cytosol. Isocitrate:Nadp+ Oxidoreductase (EC 1.1.1.42), encoded by myo:OEM_42080 or mid:MIP_06294.
- Oxalosuccinate + H+ → CO2 + 2-Oxoglutarate in the cytosol. IDH (ambiguous) (EC 1.1.1.42, 4.1.1.-), encoded by myo:OEM_42080 or mid:MIP_06294.
- NAD + L-Malate ⇌ NADH + Oxaloacetate + H+ in the cytosol. Malate Dehydrogenase (Nad) (EC 1.1.1.299, 1.1.1.37), encoded by mmal:CKJ54_06275.

Genes: caba:SBC2_75270, mmal:CKJ54_19900, mit:OCO_41660, mpa:MAP_3697c, ecas:ECBG_03052, mshg:MSG_01111, mav:MAV_4909, myo:OEM_41920, mrs:Murru_1802, mmal:CKJ54_09975, eda:GWR55_14050, myo:OEM_42080, mid:MIP_06294, mao:MAP4_3033, mfj:MFLOJ_44630, mit:OCO_02980, bsd:BLASA_3982, mpa:MAP_2693, mmal:CKJ54_04690, mmal:CKJ54_04685, mia:OCU_03030, mfj:MFLOJ_11140, mmal:CKJ54_06275

Subsystem: Citrate cycle (TCA cycle)